# RNA processing > RNA modification > methylthiolation

Organism: Citrus clementina
Source: MapMan bin assignment (PLAZA 5.0)

RNA processing > RNA modification > methylthiolation > tRNA methylthiotransferase (1):
LOC18040501

Identifier: 16.5.6
Parent bin: RNA processing > RNA modification
Child terms with annotated genes: RNA processing > RNA modification > methylthiolation > tRNA methylthiotransferase (1)
